Carbohydrate-active enzymes of one genome, by CAZy family (locus or protein name [GenBank protein]).
Glycoside Hydrolases (GH) in 54 proteins; GlycosylTransferases (GT) in 29 proteins; Polysaccharide Lyases (PL) in 1 proteins; Carbohydrate Esterases (CE) in 1 proteins; Auxiliary Activitys (AA) in 3 proteins; Carbohydrate-Binding Modules (CBM) in 11 proteins

GH1
  I6I80_01875 [QQY22280.1]
  I6I80_05955 [QQY23039.1]
  I6I80_06345 [QQY23112.1]
  I6I80_09680 [QQY21274.1]
  I6I80_04215 [QQY22718.1]
  I6I80_13165 [QQY21913.1]
  I6I80_08480 [QQY21068.1]
  I6I80_04460 [QQY22762.1]
  I6I80_13095 [QQY21900.1]
  I6I80_07800 [QQY20939.1]
  I6I80_08955 [QQY21159.1]
  I6I80_02450 [QQY22392.1]
GH2
  I6I80_04525 [QQY22774.1]
GH3
  I6I80_04475 [QQY22765.1]
  I6I80_04860 [QQY22839.1]
GH4
  I6I80_06350 [QQY23113.1]
GH13
  I6I80_11565 (TreC) [QQY21621.1]
  I6I80_08690 [QQY21109.1]
  I6I80_03675 [QQY22620.1]
GH18+CBM12
  I6I80_07565 [QQY20894.1]
  I6I80_01340 [QQY22197.1]
GH20
  I6I80_04850 [QQY22837.1]
  I6I80_02420 [QQY22386.1]
GH23
  I6I80_02030 [QQY22310.1]
  I6I80_09870 [QQY21310.1]
GH25
  I6I80_01190 [QQY22170.1]
  I6I80_12225 [QQY21739.1]
GH29
  I6I80_04855 [QQY22838.1]
  I6I80_12360 [QQY21763.1]
  I6I80_02430 [QQY22388.1]
  I6I80_02410 [QQY22384.1]
GH32
  I6I80_02155 [QQY22334.1]
GH35
  I6I80_12990 [QQY21881.1]
GH36
  I6I80_04530 [QQY22775.1]
GH38
  I6I80_08435 [QQY21060.1]
  I6I80_04865 [QQY22840.1]
GH65
  I6I80_11420 [QQY21592.1]
GH73
  I6I80_11540 [QQY21616.1]
  I6I80_00305 [QQY20823.1]
  I6I80_02665 [QQY22430.1]
GH73+CBM50
  I6I80_03255 [QQY22542.1]
GH73+CBM50+CBM50+CBM50+CBM50+CBM50+CBM50
  I6I80_09015 [QQY21171.1]
GH78
  I6I80_11780 [QQY21654.1]
  I6I80_11800 [QQY21658.1]
GH85+CBM32
  I6I80_07140 [QQY23258.1]
GH92
  I6I80_08450 [QQY23322.1]
GH123
  I6I80_04450 [QQY22760.1]
GH125
  I6I80_08440 [QQY21061.1]
GH170
  I6I80_03180 [QQY22527.1]
  I6I80_13115 [QQY21904.1]
  I6I80_13315 [QQY21942.1]
GHnc
  I6I80_12670 [QQY21823.1]
  I6I80_00735 [QQY22090.1]
GT2
  I6I80_11135 [QQY23335.1]
  I6I80_05250 [QQY22914.1]
  I6I80_01205 [QQY22173.1]
  I6I80_01110 [QQY22155.1]
  I6I80_01120 [QQY22157.1]
  I6I80_05090 [QQY22884.1]
  I6I80_08575 [QQY21087.1]
  I6I80_01220 [QQY22176.1]
  I6I80_08560 [QQY21084.1]
  I6I80_12790 [QQY21845.1]
  I6I80_01180 [QQY22168.1]
GT2+GT2
  I6I80_01170 [QQY22166.1]
GT4
  I6I80_06225 [QQY23091.1]
  I6I80_11145 [QQY21539.1]
  I6I80_00050 [QQY20780.1]
  I6I80_01435 [QQY22213.1]
  I6I80_11125 [QQY21536.1]
  I6I80_01430 [QQY22212.1]
GT8
  I6I80_04150 [QQY22706.1]
  I6I80_04155 [QQY22707.1]
GT28
  I6I80_00945 (MurG) [QQY22126.1]
GT51
  I6I80_06385 [QQY23119.1]
  I6I80_08420 [QQY21057.1]
  I6I80_03295 [QQY22549.1]
GT119
  I6I80_02830 [QQY22460.1]
  I6I80_04030 [QQY22685.1]
  I6I80_12815 [QQY21849.1]
  I6I80_01975 [QQY22299.1]
GTnc
  I6I80_01115 [QQY22156.1]
CE9
  I6I80_02575 (NagA) [QQY22414.1]
AA10
  I6I80_01345 [QQY22198.1]
  I6I80_07580 [QQY20897.1]
  I6I80_07575 [QQY20896.1]
CBM5
  I6I80_07165 (fragment) [QQY23263.1]
CBM32+PL8
  I6I80_01390 [QQY22206.1]
CBM34+GH13
  I6I80_03910 [QQY22662.1]
CBM50
  I6I80_02545 [QQY22409.1]
  I6I80_08040 [QQY20987.1]
  I6I80_02130 [QQY22329.1]

Name of this entry: Enterococcus hirae FDAARGOS_1123.